betaKlotho-mediated ligand binding

Organism: Xenopus tropicalis
Source: Reactome R-XTR-1307965

Inferred computationally, by protein orthology, from the curated human pathway; names of forms and residue numbers follow that pathway's proteins.

PMID: 19063940, 17623664

Part of: FGFR4 ligand binding and activation

Steps in order:

(1) FGFR4 binds HS:KLB:FGF19
2 FGFR4 [plasma membrane] + 2 KLB [plasma membrane] + HS [extracellular region] + 2 FGF19 [extracellular region] → FGFR4:HS:KLB:FGF19 [plasma membrane]
Activators (+): HS [extracellular region]
Where:
  HS = heparan sulfate
  FGFR4:HS:KLB:FGF19 = complex of 2 FGFR4, 2 KLB, HS, 2 FGF19
PMID: 19063940, 17339340, 20080590, 17623664
Leads to: step 2

(2) Autocatalytic phosphorylation of BetaKlotho-bound FGFR4
FGFR4:HS:KLB:FGF19 [plasma membrane] + 10 ATP [cytosol] → 10 ADP [cytosol] + Activated FGFR4 bound to FGF19:BetaKlotho [plasma membrane]
Catalyst: FGFR4:HS:KLB:FGF19 [plasma membrane], protein tyrosine kinase activity (EC 2.7.10.2)
Where:
  Activated FGFR4 bound to FGF19:BetaKlotho = complex of 2 p-5Y-FGFR4 (fgfr4), 2 KLB, 2 FGF19
  p-5Y-FGFR4 (fgfr4): with O4'-phospho-L-tyrosine at 643, O4'-phospho-L-tyrosine at 642, O4'-phospho-L-tyrosine at 719, O4'-phospho-L-tyrosine at 754, O4'-phospho-L-tyrosine at 764
PMID: 19063940, 17339340, 8622701, 20080590, 1379698, 17623664, 1656221
Leads on, in another pathway, to: Activated FGFR4 binds FRS3 (in FRS-mediated FGFR4 signaling); Activated FGFR4 binds FRS2 (in FRS-mediated FGFR4 signaling); Activated FGFR4 binds PLCG1 (in Phospholipase C-mediated cascade; FGFR4)

Participating genes (3): fgf19, fgfr4, klb